Organism: Brachypodium distachyon
Source: MapMan bin assignment (PLAZA 5.0)

Pyrophosphorylase (2):
LOC100822211, LOC100838729

Pyrophosphorylase activator (1):
LOC100844922

Pyrophosphohydrolase (1):
LOC100824384

MapMan bin: Carbohydrate metabolism > nucleotide sugar biosynthesis > GDP-D-mannose biosynthesis
Identifier: 3.13.1
Parent bin: Carbohydrate metabolism > nucleotide sugar biosynthesis
Child terms with annotated genes: Carbohydrate metabolism > nucleotide sugar biosynthesis > GDP-D-mannose biosynthesis > GDP-D-mannose pyrophosphorylase (VTC1) (2); Carbohydrate metabolism > nucleotide sugar biosynthesis > GDP-D-mannose biosynthesis > GDP-D-mannose pyrophosphorylase activator (KONJAC) (1); Carbohydrate metabolism > nucleotide sugar biosynthesis > GDP-D-mannose biosynthesis > GDP-D-mannose pyrophosphohydrolase (NUDT9) (1)
